One subsystem of EMBL GEMs Magnetofaba australis IT 1, a genome-scale metabolic model of Magnetofaba australis IT 1: 59 reactions and 5 genes.
The model file names no subsystems; reactions are grouped by the subsystem or pathway that their identifiers have in BiGG, VMH, KEGG or MetaCyc, so a group may be only a fragment of its pathway.

reaction | equation | compartment | EC | gene rule | PMID
D Glycerate 2 phosphate transport via diffusion extracellular to periplasm | D-Glycerate 2-phosphate [extracellular space] <-> D-Glycerate 2-phosphate [periplasm] | several | - | WP_085445342.1 | -
3-hydroxypropionate transport via diffusion (extracellular to periplasm) | 3-Hydroxypropanoate [extracellular space] <-> 3-Hydroxypropanoate [periplasm] | several | - | - | -
3 Phospho D glycerate transport via diffusion extracellular to periplasm | 3-Phospho-D-glycerate [extracellular space] <-> 3-Phospho-D-glycerate [periplasm] | several | - | WP_085445342.1 | -
Cisaconitat transport via diffusion extracellular to periplasm | Cis-Aconitate [extracellular space] <-> Cis-Aconitate [periplasm] | several | - | WP_085445342.1 | -
Acetate transport via diffusion (extracellular to periplasm) | Acetate [extracellular space] <-> Acetate [periplasm] | several | - | WP_085445336.1 | -
D-alanyl-D-alanine (DalaDala) transport via diffusion (extracellular to periplasm) | D-Alanyl-D-alanine [extracellular space] <-> D-Alanyl-D-alanine [periplasm] | several | - | - | -
GlcNAc-anhMurNAc transport via diffusion (extracellular to periplasm) | N-Acetyl-D-glucosamine(anhydrous)N-Acetylmuramic acid [extracellular space] <-> N-Acetyl-D-glucosamine(anhydrous)N-Acetylmuramic acid [periplasm] | several | - | - | -
L-arginine transport via diffusion (extracellular to periplasm) | L-Arginine [extracellular space] <-> L-Arginine [periplasm] | several | - | - | -
Butyrate transport via diffusion (extracellular to periplasm) | Butyrate (n-C4:0) [extracellular space] <-> Butyrate (n-C4:0) [periplasm] | several | - | WP_085445336.1 | -
Calcium (Ca+2) transport via diffusion (extracellular to periplasm) | Calcium [extracellular space] <-> Calcium [periplasm] | several | 3.6.3.8 | WP_085445336.1 | -
Cellobiose transport transport via diffusion extracellular to periplasm | Cellobiose [extracellular space] <-> Cellobiose [periplasm] | several | - | WP_085444607.1 or WP_085445342.1 | -
Cellobiose transport via permease | Cellobiose [periplasm] -> Cellobiose [cytosol] | several | - | - | -
Chloride (Cl-1) transport via diffusion (extracellular to periplasm) | Chloride [extracellular space] <-> Chloride [periplasm] | several | - | WP_085445336.1 | -
CO2 transport via diffusion (extracellular to periplasm) | CO2 [extracellular space] <-> CO2 [periplasm] | several | - | WP_085445336.1 | -
Cobalt (Co+2) transport via diffusion (extracellular to periplasm) | Co2+ [extracellular space] <-> Co2+ [periplasm] | several | - | WP_085445336.1 | -
Copper (Cu+2) transport via diffusion (extracellular to periplasm) | Cu2+ [extracellular space] <-> Cu2+ [periplasm] | several | - | WP_085445336.1 | -
D-Alanine transport via diffusion (extracellular to periplasm) | D-Alanine [extracellular space] <-> D-Alanine [periplasm] | several | - | - | -
D-arabinose transport via diffusion (extracellular to periplasm) | D Arabinose [extracellular space] <-> D Arabinose [periplasm] | several | - | WP_085444607.1 or WP_085445342.1 | -
Deoxyribose transport via diffusion extracellular to periplasm | Deoxyribose [extracellular space] <-> Deoxyribose [periplasm] | several | - | WP_085445342.1 | -
Ethanol transport via diffusion (extracellular to periplasm) | Ethanol [extracellular space] <-> Ethanol [periplasm] | several | - | WP_085445336.1 | -
Iron (II) transport via diffusion (extracellular to periplasm) | Fe2+ [extracellular space] <-> Fe2+ [periplasm] | several | - | WP_085445336.1 | -
Iron (III) transport via diffusion (extracellular to periplasm) | Fe3+ [extracellular space] <-> Fe3+ [periplasm] | several | - | WP_085445336.1 | -
Formamide transport via diffusion extracellular to periplasm | Formamide [extracellular space] <-> Formamide [periplasm] | several | - | WP_085445342.1 | -
Glycero-3-phosphoethanolamine transport via diffusion (extracellular to periplasm) | Sn-Glycero-3-phosphoethanolamine [extracellular space] <-> Sn-Glycero-3-phosphoethanolamine [periplasm] | several | - | - | -
D-glucuronat transport via diffusion (extracellular to periplasm) | D-Glucuronate [extracellular space] <-> D-Glucuronate [periplasm] | several | - | WP_085445336.1 | -
Glycerol transport via diffusion (extracellular to periplasm) | Glycerol [extracellular space] <-> Glycerol [periplasm] | several | - | WP_085445336.1 | -
H2O transport via diffusion (extracellular to periplasm) | H2O [extracellular space] <-> H2O [periplasm] | several | - | WP_085441809.1 or WP_085444016.1 or WP_085445336.1 (can also be spontaneous) | -
Hydrogen transport via diffusion (extracellular to periplasm) | H2 [extracellular space] <-> H2 [periplasm] | several | - | WP_085445336.1 | -
Proton transport via diffusion (extracellular to periplasm) | H+ [extracellular space] <-> H+ [periplasm] | several | - | WP_085445336.1 | -
Hypoxanthine transport via diffusion (extracellular to periplasm) | Hypoxanthine [extracellular space] <-> Hypoxanthine [periplasm] | several | - | WP_085445336.1 | -
Citrate transport via diffusion extracellular to periplasm | Isocitrate [extracellular space] <-> Isocitrate [periplasm] | several | - | WP_085445342.1 | -
L-isoleucine transport via diffusion (extracellular to periplasm) | L-Isoleucine [extracellular space] <-> L-Isoleucine [periplasm] | several | - | WP_085445336.1 | -
Indole transport via diffusion (extracellular to periplasm) | Indole [extracellular space] <-> Indole [periplasm] | several | - | - | -
Potassium transport via diffusion (extracellular to periplasm) | Potassium [extracellular space] <-> Potassium [periplasm] | several | - | WP_085445336.1 | -
L-leucine transport via diffusion (extracellular to periplasm) | L-Leucine [extracellular space] <-> L-Leucine [periplasm] | several | - | WP_085445336.1 | -
L-lysine transport via diffusion (extracellular to periplasm) | L-Lysine [extracellular space] <-> L-Lysine [periplasm] | several | - | WP_085445336.1 | -
Methanol transport via diffusion (extracellular to periplasm) | Methanol [extracellular space] <-> Methanol [periplasm] | several | - | WP_085445336.1 | -
Magnesium (Mg+2) transport via diffusion (extracellular to periplasm) | Magnesium [extracellular space] <-> Magnesium [periplasm] | several | - | WP_085445336.1 | -
Manganese (Mn+2) transport via diffusion (extracellular to periplasm) | Mn2+ [extracellular space] <-> Mn2+ [periplasm] | several | - | WP_085445336.1 | -
Molybdate transport via diffusion (extracellular to periplasm) | Molybdate [extracellular space] <-> Molybdate [periplasm] | several | - | WP_085445336.1 | -
Nitrious oxide transport via diffusion (extracellular to periplasm) | Nitrous oxide [extracellular space] <-> Nitrous oxide [periplasm] | several | - | - | -
Sodium transport via diffusion (extracellular to periplasm) | Sodium [extracellular space] <-> Sodium [periplasm] | several | - | WP_085445336.1 | -
Ammonia transport via diffusion (extracellular to periplasm) | Ammonium [extracellular space] <-> Ammonium [periplasm] | several | - | WP_085445336.1 (can also be spontaneous) | -
Nickel transport via diffusion (extracellular to periplasm) | Nickel [extracellular space] <-> Nickel [periplasm] | several | - | WP_085445336.1 | -
Nitrite transport via diffusion (extracellular to periplasm) | Nitrite [extracellular space] <-> Nitrite [periplasm] | several | - | WP_085445336.1 | -
Nitrate transport via diffusion (extracellular to periplasm) | Nitrate [extracellular space] <-> Nitrate [periplasm] | several | - | WP_085445336.1 | -
Oxaloacetate transport via diffusion extracellular to periplasm | Oxaloacetate [extracellular space] <-> Oxaloacetate [periplasm] | several | 5.3.2.2 | WP_085445342.1 | -
Phosphate transport via diffusion (extracellular to periplasm) | Phosphate [extracellular space] <-> Phosphate [periplasm] | several | - | WP_085445336.1 | -
Propionate transport via diffusion | Propionate (n-C3:0) [extracellular space] <-> Propionate (n-C3:0) [periplasm] | several | - | WP_085445336.1 | -
3-phenylpropionate transport via diffusion (extracellular to periplasm) | Phenylpropanoate [extracellular space] <-> Phenylpropanoate [periplasm] | several | - | - | -
L-Prolinylglycine transport via diffusion (extracellular to periplasm) | L-Prolinylglycine [extracellular space] <-> L-Prolinylglycine [periplasm] | several | - | - | -
Pyruvate transport via diffusion (extracellular to periplasm) | Pyruvate [extracellular space] <-> Pyruvate [periplasm] | several | - | WP_085445336.1 | -
Raffinose transport transport via diffusion extracellular to periplasm | Raffinose [extracellular space] <-> Raffinose [periplasm] | several | - | WP_085444607.1 or WP_085445342.1 | -
Sulfate transport via diffusion (extracellular to periplasm) | Sulfate [extracellular space] <-> Sulfate [periplasm] | several | - | WP_085445336.1 | -
D-tartrate transport via diffusion (extracellular to periplasm) | D-tartrate [extracellular space] <-> D-tartrate [periplasm] | several | - | - | -
Tetrathionate transport via diffusion extracellular to periplasm | Tetrathionate [extracellular space] <-> Tetrathionate [periplasm] | several | - | WP_085445342.1 | -
Thiosulfate transport via diffusion (extracellular to periplasm) | Thiosulfate [extracellular space] <-> Thiosulfate [periplasm] | several | - | WP_085445336.1 | -
L-valine transport via diffusion (extracellular to periplasm) | L-Valine [extracellular space] <-> L-Valine [periplasm] | several | - | WP_085445336.1 | -
Zinc (Zn+2) transport via diffusion (extracellular to periplasm) | Zinc [extracellular space] <-> Zinc [periplasm] | several | - | WP_085445336.1 | -

Genes: WP_085445342.1, WP_085445336.1, WP_085444607.1, WP_085441809.1, WP_085444016.1

Subsystem: Transport, Outer Membrane Porin